One subsystem of Gut microbiome atlas model msp_0148c, a genome-scale metabolic model of Veillonella infantium (metagenomic species pangenome msp_0148c): 17 reactions.
The model file names no subsystems; reactions are grouped by the subsystem or pathway that their identifiers have in BiGG, VMH, KEGG or MetaCyc, so a group may be only a fragment of its pathway.

reaction | equation | compartment | EC | gene rule | PMID
Succinyl-CoA:glycine C-succinyl-transferase(decarboxylating) | CoA + L-2-Amino-acetoacetate → Acetyl-CoA + Glycine | cytosol | 2.3.1.29, 2.3.1.37 | - | -
Glycine:2-oxoglutarate aminotransferase | 2-Oxoglutarate + Glycine ⇌ L-Glutamate + Glyoxalate | cytosol | 2.6.1.4 | - | -
L-Serine:glyoxylate aminotransferase | Glyoxalate + L-Serine ⇌ Glycine + Hydroxypyruvate | cytosol | 2.6.1.45 | - | -
5,10-Methylenetetrahydrofolate:glycine hydroxymethyltransferase | H2O + Glycine + 5-10-Methylenetetrahydrofolate ⇌ L-Serine + Tetrahydrofolate | cytosol | 2.1.2.1 | - | -
L-serine ammonia-lyase | L-Serine → NH3 + Pyruvate | cytosol | 4.2.1.13, 4.3.1.15, 4.3.1.17, 4.3.1.19 | - | -
L-Serine:pyruvate aminotransferase | Pyruvate + L-Serine ⇌ L-Alanine + Hydroxypyruvate | cytosol | 2.6.1.51 | - | -
D-Glycerate:NADP+ 2-oxidoreductase | NADH + H+ + Hydroxypyruvate → NAD + Glycerate | cytosol | 1.1.1.26, 1.1.1.29, 1.1.1.81 | - | -
D-Glycerate:NADP+ 2-oxidoreductase | NADPH + H+ + Hydroxypyruvate → NADP + Glycerate | cytosol | 1.1.1.79, 1.1.1.81 | - | -
L-Serine hydro-lyase (adding indoleglycerol-phosphate) | L-Serine + Indoleglycerol phosphate → H2O + L-Tryptophan + Glyceraldehyde3-phosphate | cytosol | 4.2.1.20 | - | -
CDPdiacylglycerol:L-serine 3-O-phosphatidyltransferase | L-Serine + CDP-diacylglycerol → CMP + H+ + ps_BS | cytosol | 2.7.8.8 | - | -
ATP:L-aspartate 4-phosphotransferase | ATP + L-Aspartate + H+ ⇌ ADP + 4-Phospho-L-aspartate | cytosol | 2.7.2.4 | - | -
L-Aspartate-4-semialdehyde:NADP+ oxidoreductase (phosphorylating) | NADP + Phosphate + L-Aspartate4-semialdehyde ⇌ NADPH + 4-Phospho-L-aspartate | cytosol | 1.2.1.11 | - | -
L-Cystathionine Lysteine-lyase (deaminating) | H2O + Cystathionine ⇌ NH3 + L-Cysteine + 2-Oxobutyrate | cytosol | 4.4.1.1 | - | -
ATP:L-homoserine O-phosphotransferase | ATP + L-Homoserine → ADP + O-Phospho-L-homoserine | cytosol | 2.7.1.39 | - | -
O-Phospho-L-homoserine phospho-lyase (adding water) | H2O + O-Phospho-L-homoserine → Phosphate + H+ + L-Threonine | cytosol | 4.2.3.1, 4.2.99.2 | - | -
L-threonine ammonia-lyase | L-Threonine → NH3 + 2-Oxobutyrate | cytosol | 4.3.1.19 | - | -
dihydrolipoylprotein:NAD+ oxidoreductase | NAD + Dihydrolipolprotein ⇌ NADH + H+ + Lipoylprotein | cytosol | 1.8.1.4 | - | -

Subsystem: Glycine, serine and threonine metabolism